AGORA2 Acidobacterium ailaaui PMMR2: Tetrahydrobiopterin metabolism
Organism: Acidobacterium ailaaui PMMR2
5 reactions and 5 genes.

1. GTP Cyclohydrolase I, EC 3.5.4.16
   GTP + H2O => 7,8-dihydroneopterin 3-triphosphate(4-) + Formate + H+  (cytosol)
   Genes: N655_RS0115050

2. 6-Pyruvoyltetrahydropterin Synthase, EC 4.2.3.12
   7,8-dihydroneopterin 3-triphosphate(4-) => 6-pyruvoyl-5,6,7,8-tetrahydropterin + triphosphate(5-)  (cytosol)
   Genes: N655_RS0115045 or N655_RS0115040

3. Tetrahydrobiopterin-4A-Carbinolamine Dehydratase
   4a-hydroxytetrahydrobiopterin => 6,7-dihydrobiopterin + H2O  (cytosol)
   Genes: N655_RS0114415

4. 6, 7-Dihydropteridine Reductase, EC 1.5.1.34
   6,7-dihydrobiopterin + H+ + NADH => NAD+ + 5,6,7,8-tetrahydrobiopterin  (cytosol)
   Genes: N655_RS0114680

5. NADPH:6, 7-Dihydropteridine Oxidoreductase Ec:1.5.1.34
   6,7-dihydrobiopterin + H+ + NADPH => NADP+ + 5,6,7,8-tetrahydrobiopterin  (cytosol)
   Genes: N655_RS0114680